Organism: Mannheimia haemolytica M42548, genome GCF_000376645.1 (Gammaproteobacteria); 40 of 67 orthologous groups of one pathway present.

- DusA, tRNA-dihydrouridine synthase (COG0042; EC 1.3.1.91): MHH_RS19040 (WP_006253626.1, 325 aa), MHH_RS25875 (WP_006252380.1, 317 aa), MHH_RS27090 (WP_006247966.1, 329 aa)
- MiaA, tRNA A37 N6-isopentenylltransferase MiaA (COG0324; EC 2.5.1.75): MHH_RS15030 (WP_006250325.1, 317 aa)
- MiaB, tRNA A37 methylthiotransferase MiaB (COG0621; EC 2.8.4.3): MHH_RS15640 (WP_006248447.1, 445 aa), MHH_RS18525 (WP_006249536.1, 475 aa)
- TsaB, tRNA A37 threonylcarbamoyladenosine modification protein TsaB (COG1214): MHH_RS23845 (WP_006249020.1, 230 aa)
- TsaC, tRNA A37 threonylcarbamoyladenosine synthetase subunit TsaC/SUA5/YrdC (COG0009; EC 2.7.7.87): MHH_RS19870 (WP_006249061.1, 205 aa), MHH_RS27650 (WP_006249591.1, 184 aa)
- TsaD, tRNA A37 threonylcarbamoyltransferase TsaD (COG0533; EC 2.3.1.234): MHH_RS20495 (WP_006249246.1, 343 aa)
- TsaE, tRNA A37 threonylcarbamoyladenosine biosynthesis protein TsaE (COG0802): MHH_RS26480 (WP_006247845.1, 163 aa)
- TcdA, tRNA A37 threonylcarbamoyladenosine dehydratase (COG1179): MHH_RS20160 (WP_006249122.1, 252 aa)
- TrmB, tRNA G46 N7-methylase TrmB (COG0220; EC 2.1.1.33): MHH_RS14830 (WP_006249487.1, 249 aa)
- TrmD, tRNA G37 N-methylase TrmD (COG0336; EC 2.1.1.228): MHH_RS17730 (WP_006250173.1, 251 aa)
- MnmA, tRNA U34 2-thiouridine synthase MnmA/TrmU, contains the PP-loop ATPase domain (COG0482; EC 2.8.1.13): MHH_RS13925 (WP_006250400.1, 387 aa)
- MnmC, tRNA U34 5-methylaminomethyl-2-thiouridine-forming methyltransferase MnmC (COG4121; EC 2.1.1.61): MHH_RS21620 (WP_006248426.1, 666 aa)
- MnmE, tRNA U34 5-carboxymethylaminomethyl modifying GTPase MnmE/TrmE (COG0486): MHH_RS16325 (WP_006248255.1, 452 aa)
- MnmG, tRNA U34 5-carboxymethylaminomethyl modifying enzyme MnmG/GidA (COG0445): MHH_RS16520 (WP_006248291.1, 630 aa)
- PcnB, tRNA nucleotidyltransferase/poly(A) polymerase (COG0617; EC 2.7.7.72): MHH_RS21475 (WP_006248393.1, 416 aa), MHH_RS27145 (WP_228370075.1, 502 aa)
- QueA, S-adenosylmethionine:tRNA-ribosyltransferase-isomerase (queuine synthetase) (COG0809; EC 2.4.99.17): MHH_RS23450 (WP_006248599.1, 361 aa)
- QueC, 7-cyano-7-deazaguanine synthase (queuosine biosynthesis) (COG0603; EC 6.3.4.20): MHH_RS26765 (WP_006249202.1, 222 aa)
- QueD, 6-pyruvoyl-tetrahydropterin synthase (COG0720; EC 4.1.2.50): MHH_RS26760 (WP_006249203.1, 140 aa)
- QueE, 7-carboxy-7-deazaguanine synthase NrdG/QueE (COG0602; EC:4.3.99.3): MHH_RS26755 (WP_006251306.1, 208 aa)
- QueFC, NADPH-dependent 7-cyano-7-deazaguanine reductase QueF, C-terminal domain (COG0780; EC 1.7.1.13): MHH_RS20985 (WP_006248299.1, 279 aa)
- SpoU, tRNA G18 (ribose-2'-O)-methylase SpoU (COG0566; EC 2.1.1.34): MHH_RS18745 (WP_006249884.1, 247 aa), MHH_RS27520 (WP_006249902.1, 344 aa)
- TadA, tRNA(Arg) A34 adenosine deaminase TadA (COG0590; EC 3.5.4.33): MHH_RS23340 (WP_006248567.1, 174 aa)
- RluF, tRNA(Tyr)-35 pseudouridylate synthase RluF (COG1187): MHH_RS19015 (WP_162839422.1, 219 aa), MHH_RS19875 (WP_006249062.1, 355 aa), MHH_RS20585 (WP_006249261.1, 233 aa)
- Tgt, Queuine/archaeosine tRNA-ribosyltransferase (COG0343; EC 2.4.2.29): MHH_RS24255 (WP_006249234.1, 384 aa)
- TilS, tRNA(Ile)-lysidine synthase TilS/MesJ or tRNA-C32 2-thiocytidine synthase TtcA (COG0037; EC 6.3.4.19;EC 2.8.1.-): MHH_RS16330 (WP_006248256.1, 421 aa), MHH_RS20135 (WP_006249116.1, 312 aa)
- TmcA, tRNA(Met) C34 N-acetyltransferase TmcA (COG1444; EC 2.3.1.193): MHH_RS23560 (WP_006253437.1, 672 aa)
- Trm4, tRNA-C34 or C48 C5-methylase Trm4/Trm9 (COG0144; EC:2.1.1.229;EC 2.1.1.-): MHH_RS16840 (WP_006253449.1, 443 aa)
- Trm7, tRNA-C32/G34 (ribose-2'-O)-methylase Trm7 (COG0293; EC 2.1.1.205): MHH_RS24420 (WP_006249461.1, 208 aa)
- TrmA, tRNA/tmRNA/rRNA uracil-C5-methylase, TrmA/RlmC/RlmD family (COG2265; EC 2.1.1.35;EC 2.1.1.189;EC 2.1.1.190): MHH_RS17390 (WP_006249983.1, 363 aa), MHH_RS20370 (WP_006253710.1, 392 aa), MHH_RS20595 (WP_006249263.1, 439 aa)
- TrmJ, tRNA-C32,U32 (ribose-2'-O)-methylase TrmJ or a related methyltransferase (COG0565; EC 2.1.1.200): MHH_RS21765 (WP_006248931.1, 238 aa)
- CmoM, tRNA-U34 5-carboxymethoxyuridine methylase CmoM (COG2227; EC:2.1.1.-): MHH_RS19845 (WP_006249056.1, 251 aa), MHH_RS20140 (WP_006249117.1, 237 aa)
- TapT, tRNA-U47 aminocarboxypropyltransferase TapT (COG1187; EC:2.5.1.25): MHH_RS19015 (WP_162839422.1, 219 aa), MHH_RS19875 (WP_006249062.1, 355 aa), MHH_RS20585 (WP_006249261.1, 233 aa)
- TrmL, tRNA(Leu) C34 or U34 (ribose-2'-O)-methylase TrmL, contains SPOUT domain (COG0219; EC 2.1.1.207): MHH_RS18880 (WP_006249846.1, 159 aa)
- TrmN6, tRNA1(Val) A37 N6-methylase TrmN6 (COG4123; EC 2.1.1.223): MHH_RS14910 (WP_171814967.1, 237 aa)
- TrmO, tRNA (Thr-GGU) A37 N6-methylase (COG1720; EC 2.1.1.-): MHH_RS18665 (WP_006249948.1, 245 aa)
- TrmR, tRNA 5-hydroxyU34 O-methylase TrmR/YrrM (COG4122; EC 2.1.1.-): MHH_RS17400 (WP_015484529.1, 202 aa)
- Trm14, tRNA-G6 N2-methylase Trm14 (COG0116; EC 2.1.1.256): MHH_RS18875 (WP_006249847.1, 719 aa)
- TruA, tRNA-U38,U39,U40 pseudouridine synthase TruA (COG0101; EC 5.4.99.12): MHH_RS26390 (WP_006249781.1, 261 aa)
- TruB, tRNA-U55 pseudouridine synthase TruB (COG0130; EC 5.4.99.25): MHH_RS23325 (WP_006248566.1, 307 aa)
- TruD, tRNA(Glu) U13 pseudouridine synthase TruD (COG0585; EC 5.4.99.27): MHH_RS14745 (WP_015586946.1, 304 aa)
Not found in this genome: MiaE (COG4445), Bud32 (COG3642), Pcc1 (COG2892), Trm11 (COG1041), QueG (COG1600), CCA1 (COG1746), Cgi121 (COG1617), Gcd14 (COG2519), Pus10 (COG1258), SEN2 (COG1676), SelU (COG2603), Tan1 (COG1818), Thg1 (COG4021), TiaS (COG1571), TmcAL (COG1323), Trl1 (COG5324), Trm5 (COG2520), TrmFO (COG1206), Dcm (COG0270), CmoB (COG0500), TrmK (COG2384), TrmY (COG1901), Trm1 (COG1867), Trm10 (COG2419), Tyw1 (COG0731), Tyw3 (COG1590),  (COG2117)

Pathway or system: tRNA modification.
